# Protein homeostasis > ubiquitin-proteasome system > ubiquitin-fold protein deconjugation > SUMO deconjugation > peptidase (DeSI)

Organism: Pisum sativum
Source: MapMan bin assignment (PLAZA 5.0)

Genes assigned to this bin (1):
- Psat3g145080

Identifier: 19.2.3.2.5
Parent bin: Protein homeostasis > ubiquitin-proteasome system > ubiquitin-fold protein deconjugation > SUMO deconjugation
